# Enterobacter cloacae subsp. cloacae ATCC 13047

Carbohydrate-active enzymes of this genome, by CAZy family (locus or protein name [GenBank protein]).
Taxonomy ID: 716541
Lineage: cellular organisms; Bacteria; Pseudomonadati; Pseudomonadota; Gammaproteobacteria; Enterobacterales; Enterobacteriaceae; Enterobacter; Enterobacter cloacae complex; Enterobacter cloacae; Enterobacter cloacae subsp. cloacae
Glycoside Hydrolases (GH) in 79 proteins; GlycosylTransferases (GT) in 46 proteins; Carbohydrate Esterases (CE) in 6 proteins; Auxiliary Activitys (AA) in 1 proteins; Carbohydrate-Binding Modules (CBM) in 14 proteins

GH1 (6): ECL_04228 [ADF63761.1]; ECL_00048 [ADF59616.1]; ECL_02907 [ADF62443.1]; ECL_03789 [ADF63323.1]; ECL_04055 [ADF63589.1]; ECL_04162 [ADF63695.1]
GH2 (2): ECL_01221 [ADF60782.1]; ECL_03691 [ADF63225.1]
GH3 (3): ECL_02390 [ADF61933.1]; ECL_02529 [ADF62072.1]; ECL_03442 [ADF62976.1]
GH4 (3): ECL_00020 [ADF59588.1]; ECL_02435 [ADF61978.1]; ECL_03868 [ADF63402.1]
GH5 (1): ECL_00707 [ADF60271.1]
GH8 (1): ECL_04936 [ADF64459.1]
GH13 (6): ECL_02049 [ADF61601.1]; ECL_00195 [ADF59763.1]; ECL_00657 [ADF60221.1]; ECL_01353 [ADF60914.1]; ECL_01780 [ADF61338.1]; ECL_01950 [ADF61502.1]
GH18 (1): ECL_02467 [ADF62010.1]
GH18+CBM5+CBM5 (1): ECL_02787 [ADF62328.1]
GH19 (1): ECL_01679 (fragment) [ADF61237.1]
GH19+CBM73 (1): ECL_02785 [ADF62326.1]
GH20 (1): ECL_00661 [ADF60225.1]
GH23 (7): ECL_00805 [ADF60369.1]; ECL_01517 [ADF61076.1]; ECL_02786 [ADF62327.1]; ECL_03895 [ADF63429.1]; ECL_04290 [ADF63822.1]; ECL_03551 [ADF63085.1]; ECL_B108 [ADF65070.1]
GH23+CBM50+CBM50 (1): ECL_01010 [ADF60573.1]
GH24 (6): ECL_01319 [ADF60880.1]; ECL_04419 [ADF63948.1]; ECL_00921 [ADF60484.1]; ECL_03572 [ADF63106.1]; ECL_04921 (fragment) [ADF64445.1]; ECL_03208 [ADF62743.1]
GH31 (3): ECL_00104 [ADF59672.1]; ECL_02902 [ADF62438.1]; ECL_05106 [ADF64628.1]
GH32 (1): ECL_01932 [ADF61484.1]
GH33 (1): ECL_02001 [ADF61553.1]
GH36 (2): ECL_04527 [ADF64056.1]; ECL_05078 [ADF64600.1]
GH37 (2): ECL_01521 [ADF61080.1]; ECL_04918 [ADF64442.1]
GH38 (1): ECL_03000 [ADF62536.1]
GH42 (1): ECL_02643 [ADF62186.1]
GH43 (1): ECL_00908 [ADF60471.1]
GH43+CBM91 (1): ECL_00676 [ADF60240.1]
GH53 (1): ECL_02644 [ADF62187.1]
GH65 (1): ECL_01787 [ADF61345.1]
GH73 (2): ECL_02557 (FlgJ) [ADF62100.1]; ECL_03269 [ADF62803.1]
GH77 (1): ECL_04780 [ADF64307.1]
GH88 (1): ECL_04348 [ADF63877.1]
GH102 (1): ECL_04139 [ADF63673.1]
GH103 (1): ECL_04038 [ADF63572.1]
GH105 (1): ECL_01423 [ADF60983.1]
GH127 (1): ECL_00181 [ADF59749.1]
GH154 (1): ECL_04350 [ADF63879.1]
GH186 (2): ECL_02593 [ADF62136.1]; ECL_02035 [ADF61587.1]
GHnc (6): ECL_00422 [ADF59988.1]; ECL_00196 [ADF59764.1]; ECL_00429 [ADF59995.1]; ECL_00026 [ADF59594.1]; ECL_A141 [ADF64828.1]; ECL_02539 [ADF62082.1]
GT2 (13): ECL_00128 [ADF59696.1]; ECL_00130 [ADF59698.1]; ECL_00136 [ADF59704.1]; ECL_01348 [ADF60909.1]; ECL_02592 [ADF62135.1]; ECL_03179 [ADF62714.1]; ECL_03378 (WcaE) [ADF62912.1]; ECL_03382 (WcaA) [ADF62916.1]; ECL_04315 (PgaC) [ADF63845.1]; ECL_04847 [ADF64374.1]; ECL_04938 [ADF64461.1]; ECL_03356 [ADF62890.1]; ECL_04862 [ADF64389.1]
GT4 (5): ECL_03373 (WcaI) [ADF62907.1]; ECL_00131 [ADF59699.1]; ECL_00132 [ADF59700.1]; ECL_03367 (WcaL) [ADF62901.1]; ECL_00147 [ADF59715.1]
GT5 (1): ECL_04791 [ADF64318.1]
GT9 (3): ECL_00133 [ADF59701.1]; ECL_00138 [ADF59706.1]; ECL_00139 [ADF59707.1]
GT19 (1): ECL_00985 [ADF60548.1]
GT20 (1): ECL_01398 (OtsA) [ADF60958.1]
GT26 (1): ECL_04992 [ADF64514.1]
GT28 (1): ECL_00887 [ADF60450.1]
GT30 (1): ECL_00129 [ADF59697.1]
GT35 (2): ECL_04781 [ADF64308.1]; ECL_04790 [ADF64317.1]
GT41 (1): ECL_01359 [ADF60920.1]
GT51 (4): ECL_00953 [ADF60516.1]; ECL_04759 [ADF64286.1]; ECL_03865 [ADF63399.1]; ECL_04589 [ADF64117.1]
GT52 (2): ECL_03358 (LgT) [ADF62892.1]; ECL_03541 [ADF63075.1]
GT56 (1): ECL_04994 [ADF64516.1]
GT83 (1): ECL_04859 [ADF64386.1]
GT111 (1): ECL_03355 (fragment) [ADF62889.1]
GT119 (2): ECL_00886 (FtsW) [ADF60449.1]; ECL_03061 [ADF62597.1]
GT120 (1): ECL_04993 [ADF64515.1]
GT121 (1): ECL_00135 [ADF59703.1]
GTnc (3): ECL_03380 [ADF62914.1]; ECL_01682 [ADF61240.1]; ECL_03361 [ADF62895.1]
CE4 (1): ECL_02661 [ADF62202.1]
CE4+GH153 (1): ECL_04314 (PgaB) [ADF63844.1]
CE8 (1): ECL_02969 [ADF62505.1]
CE9 (2): ECL_03038 [ADF62574.1]; ECL_04524 [ADF64053.1]
CE11 (1): ECL_00893 [ADF60456.1]
AA10+CBM73 (1): ECL_00662 [ADF60226.1]
CBM5 (1): ECL_04394 [ADF63923.1]
CBM34+GH13 (1): ECL_01159 [ADF60720.1]
CBM48+GH13 (3): ECL_01949 [ADF61501.1]; ECL_01951 [ADF61503.1]; ECL_04793 [ADF64320.1]
CBM50 (3): ECL_04347 [ADF63876.1]; ECL_04089 [ADF63623.1]; ECL_04213 [ADF63746.1]
CBMnc+GH13 (1): ECL_04794 [ADF64321.1]